Two-component system - Aquaspirillum sp. LM1
KEGG pathway aql02020
Organism: Aquaspirillum sp. LM1 (Prokaryotes > Bacteria > Betaproteobacteria > Aquaspirillum)
Projected from a reference pathway through KEGG orthologs, so not all of it need apply to this organism.
Only part of this genome's gene assignments is listed here.
Class: Environmental Information Processing > Signal transduction

Interactions and regulation (reference wiring, genes placed by orthology)
- Key: -> activation, -| inhibition, => induced expression, =| repressed expression, --- binding, -+- dissociation, ..> indirect effect, -/- lost interaction, ... state change.
- Orthophosphate is linked to BXU06_16420 [phoR] (relation type not given)
- Nitrate/Nitrite is linked to BXU06_03360 [narX] (relation type not given)
- Copper is linked to BXU06_10870 [cusS] (relation type not given)
- L-Noradrenaline/L-Adrenaline -> BXU06_16735 [qseC]
- Potassium cation -> BXU06_08410 [kdpD]
- Nitrogen is linked to BXU06_02115 [glnL] and BXU06_00085 [ntrY] (relation type not given)
- Succinate/(S)-Malate/L-Aspartate is linked to BXU06_15625 [dctB] (relation type not given)
- L-Noradrenaline/L-Adrenaline is linked to BXU06_16735 [qseC] (relation type not given)
- Hydrogen is linked to the complex of BXU06_04375 [hupU] + BXU06_04380 [hupV] (relation type not given)
- the complex of BXU06_04375 [hupU] + BXU06_04380 [hupV] -> BXU06_04385 [hupT]
- the complex of BXU06_03260 [cheA]/BXU06_14465 [cheA] + BXU06_05550 [mcp] group (BXU06_05550 [mcp], BXU06_05670 [mcp], BXU06_05710 [mcp], BXU06_05745 [mcp], BXU06_09940 [mcp], BXU06_09990 [mcp], BXU06_11175 [mcp], BXU06_13890 [mcp], BXU06_15325 [mcp]) -> BXU06_10105 [cheB]/BXU06_14440 [cheB]; BXU06_03280 [cheV] (phosphorylation)
- BXU06_10105 [cheB]/BXU06_14440 [cheB] -| BXU06_05550 [mcp] group (demethylation)
- BXU06_02990 [cheR]/BXU06_14450 [cheR] -> BXU06_05550 [mcp] group (methylation)
- Oxygen is linked to BXU06_07345 [fixL] (relation type not given)
- L-Glutamate is linked to BXU06_13785 [aauS] (relation type not given)
- BXU06_04755 [flgM] -| fliA

Genes
- BXU06_02425: nitrate reductase subunit alpha [K00370; EC 1.7.5.1, 1.7.99.-]
- BXU06_02430: nitrate reductase subunit beta [K00371; EC 1.7.5.1, 1.7.99.-]
- BXU06_02440: respiratory nitrate reductase subunit gamma [K00374; EC 1.7.5.1, 1.7.99.-]
- BXU06_10330: cytochrome-c oxidase, cbb3-type subunit I [K00404; EC 7.1.1.9]
- BXU06_10325: cytochrome c oxidase cbb3-type subunit II [K00405]
- BXU06_10315: cytochrome c oxidase cbb3-type subunit III [K00406]
- BXU06_10320: cytochrome c oxidase cbb3-type subunit IV [K00407]
- BXU06_11300: ubiquinol-cytochrome c reductase iron-sulfur subunit [K00411; EC 7.1.1.8]
- BXU06_11305: ubiquinol-cytochrome c reductase cytochrome b subunit [K00412]
- BXU06_11310: ubiquinol-cytochrome c reductase cytochrome c1 subunit [K00413]
- BXU06_14835: cyd operon protein YbgT [K00424; EC 7.1.1.7]
- BXU06_14820: cytochrome d terminal oxidase subunit 1 [K00425; EC 7.1.1.7]
- BXU06_14825: cytochrome d ubiquinol oxidase subunit II [K00426; EC 7.1.1.7]
- BXU06_02990: chemotaxis protein CheR [K00575; EC 2.1.1.80]
- BXU06_14450: SAM-dependent methyltransferase [K00575; EC 2.1.1.80]
- BXU06_03085: acetyl-CoA acetyltransferase [K00626; EC 2.3.1.9]
- BXU06_08695: acetyl-CoA acetyltransferase [K00626; EC 2.3.1.9]
- BXU06_10570: acetyl-CoA acetyltransferase [K00626; EC 2.3.1.9]
- BXU06_08165: [protein-PII] uridylyltransferase [K00990; EC 2.7.7.59]
- BXU06_08420: potassium-transporting ATPase subunit B [K01547; EC 7.2.2.6]
- BXU06_01865: type III glutamate--ammonia ligase [K01915; EC 6.3.1.2]
- BXU06_02125: type I glutamate--ammonia ligase [K01915; EC 6.3.1.2]
- BXU06_02555: glutamine synthetase [K01915; EC 6.3.1.2]
- BXU06_05515: glutamine synthetase [K01915; EC 6.3.1.2]
- BXU06_15355: glutamine synthetase [K01915; EC 6.3.1.2]
- BXU06_00005: chromosomal replication initiation protein DnaA [K02313]
- BXU06_04755: flagellar biosynthesis anti-sigma factor FlgM [K02398]
- fliA (BXU06_08095): RNA polymerase sigma factor FliA [K02405]
- BXU06_05550: chemotaxis protein [K03406]
- BXU06_05670: hypothetical protein [K03406]
- BXU06_05710: hypothetical protein [K03406]
- BXU06_05745: hypothetical protein [K03406]
- BXU06_09940: chemotaxis protein [K03406]
- BXU06_09990: hypothetical protein [K03406]
- BXU06_11175: hypothetical protein [K03406]
- BXU06_13890: hypothetical protein [K03406]
- BXU06_15325: hypothetical protein [K03406]
- BXU06_03260: chemotaxis protein CheA [K03407; EC 2.7.13.3]
- BXU06_14465: chemotaxis protein CheA [K03407; EC 2.7.13.3]
- BXU06_10105: chemotaxis protein CheB [K03412; EC 3.1.1.61, 3.5.1.44]
- BXU06_14440: chemotaxis response regulator protein-glutamate methylesterase [K03412; EC 3.1.1.61, 3.5.1.44]
- BXU06_03280: fused signal transduction protein/response regulator [K03415]
- BXU06_03240: protease Do [K04771; EC 3.4.21.107]
- BXU06_04485: protease Do [K04771; EC 3.4.21.107]
- BXU06_06015: hydrogenase 2 large subunit [K06281; EC 1.12.99.6]
- BXU06_06010: uptake hydrogenase small subunit [K06282; EC 1.12.99.6]
- BXU06_12825: hydroxyisourate hydrolase [K07127; EC 3.5.2.17]
- BXU06_12875: mononuclear molybdenum enzyme YedY [K07147; EC 1.8.-.-]
- BXU06_16420: phosphate regulon sensor histidine kinase PhoR [K07636; EC 2.7.13.3]
- BXU06_02750: two-component system sensor histidine kinase RstB [K07639; EC 2.7.13.3]
- BXU06_10870: hypothetical protein [K07644; EC 2.7.13.3]
- BXU06_16735: hypothetical protein [K07645; EC 2.7.13.3]
- BXU06_08410: hypothetical protein [K07646; EC 2.7.13.3]
- BXU06_14490: hypothetical protein [K07649; EC 2.7.13.3]
- BXU06_03360: histidine kinase [K07673; EC 2.7.13.3]
- BXU06_16770: hypothetical protein [K07675; EC 2.7.13.3]
- BXU06_02115: PAS domain-containing sensor histidine kinase [K07708; EC 2.7.13.3]
- BXU06_10390: formate dehydrogenase-N subunit alpha [K08348; EC 1.17.5.3]
- BXU06_06925: hypothetical protein [K08641; EC 3.4.13.22]
- BXU06_11140: cytochrome c [K08738]
- BXU06_16635: cytochrome c [K08738]
- BXU06_16790: cytochrome c [K08738]
- BXU06_13790: amino acid ABC transporter ATP-binding protein [K10004; EC 7.4.2.1]
- BXU06_15625: two-component sensor histidine kinase [K10125; EC 2.7.13.3]
- BXU06_15870: hypothetical protein [K10914]
- BXU06_03285: hypothetical protein [K10942; EC 2.7.13.3]
- BXU06_11005: C4-dicarboxylate transporter DctA [K11103]
- BXU06_08845: C4-dicarboxylate ABC transporter [K11688]
- BXU06_14300: hypothetical protein [K11689]
- BXU06_00200: C4-dicarboxylate ABC transporter [K11690]
- BXU06_08835: C4-dicarboxylate ABC transporter permease [K11690]
- BXU06_07750: hypothetical protein [K12340]
- BXU06_00085: two-component sensor histidine kinase [K13598; EC 2.7.13.3]
- BXU06_07345: hypothetical protein [K14986; EC 2.7.13.3]
- BXU06_01220: hypothetical protein [K15011; EC 2.7.13.3]
- BXU06_13785: two-component sensor histidine kinase [K17060; EC 2.7.13.3]
- BXU06_04385: hypothetical protein [K19661; EC 2.7.13.3]
- BXU06_04250: histidine kinase [K20975; EC 2.7.13.3]
- BXU06_04375: HupU protein [K23548; EC 1.12.99.6]
- BXU06_04380: hypothetical protein [K23549; EC 1.12.99.6]
- BXU06_10095: hypothetical protein [K25307; EC 3.1.3.48]
